Pathway: Lysine biosynthesis - Butyricimonas virosa
KEGG pathway bvir00300
Organism: Butyricimonas virosa (Prokaryotes > Bacteria > Bacteroidota > Butyricimonas)
Derived from the reference map by orthology, which does not show that the pathway is active here.
Class: Metabolism > Amino acid metabolism

Lysine biosynthesis, DAP dehydrogenase pathway, aspartate => lysine (module M00526, complete in this genome):
1. L-Aspartate => 4-Phospho-L-aspartate. ATP + L-Aspartate <=> ADP + 4-Phospho-L-aspartate (R00480, EC 2.7.2.4). Catalysed by aspartate kinase: I6J59_01570, I6J59_18025.
2. 4-Phospho-L-aspartate => L-Aspartate 4-semialdehyde. L-Aspartate 4-semialdehyde + Orthophosphate + NADP+ <=> 4-Phospho-L-aspartate + NADPH + H+ (R02291, EC 1.2.1.11). Catalysed by aspartate-semialdehyde dehydrogenase: I6J59_04865.
3. L-Aspartate 4-semialdehyde => (2S,4S)-4-Hydroxy-2,3,4,5-tetrahydrodipicolinate. L-Aspartate 4-semialdehyde + Pyruvate <=> (2S,4S)-4-Hydroxy-2,3,4,5-tetrahydrodipicolinate + H2O (R10147, EC 4.3.3.7). Catalysed by 4-hydroxy-tetrahydrodipicolinate synthase: I6J59_18080.
4. (2S,4S)-4-Hydroxy-2,3,4,5-tetrahydrodipicolinate => 2,3,4,5-Tetrahydrodipicolinate. 2,3,4,5-Tetrahydrodipicolinate + NAD+ + H2O <=> (2S,4S)-4-Hydroxy-2,3,4,5-tetrahydrodipicolinate + NADH + H+ (R04198, EC 1.17.1.8). Catalysed by 4-hydroxy-tetrahydrodipicolinate reductase: dapB (I6J59_10800). Alternatively: 2,3,4,5-Tetrahydrodipicolinate + NADP+ + H2O <=> (2S,4S)-4-Hydroxy-2,3,4,5-tetrahydrodipicolinate + NADPH + H+ (R04199, EC 1.17.1.8). Catalysed by 4-hydroxy-tetrahydrodipicolinate reductase: dapB.
5. 2,3,4,5-Tetrahydrodipicolinate => L-2-Amino-6-oxoheptanedioate. L-2-Amino-6-oxoheptanedioate <=> 2,3,4,5-Tetrahydrodipicolinate + H2O (R04336). Non-enzymatic.
6. L-2-Amino-6-oxoheptanedioate <=> meso-2,6-Diaminoheptanedioate. meso-2,6-Diaminoheptanedioate + NADP+ + H2O <=> L-2-Amino-6-oxoheptanedioate + Ammonia + NADPH + H+ (R02755, EC 1.4.1.16). Catalysed by diaminopimelate dehydrogenase: I6J59_03595.
7. meso-2,6-Diaminoheptanedioate => L-Lysine. meso-2,6-Diaminoheptanedioate <=> L-Lysine + CO2 (R00451, EC 4.1.1.20). Catalysed by diaminopimelate decarboxylase: lysA (I6J59_18030).

Further reactions:
  2-Oxoadipate <=> L-2-Aminoadipate. L-2-Aminoadipate + 2-Oxoglutarate <=> 2-Oxoadipate + L-Glutamate (R01939, EC 2.6.1.39). Catalysed by 2-aminoadipate transaminase: I6J59_02615.
  N-Succinyl-2-L-amino-6-oxoheptanedioate <=> N-Succinyl-LL-2,6-diaminoheptanedioate. N-Succinyl-LL-2,6-diaminoheptanedioate + 2-Oxoglutarate <=> N-Succinyl-2-L-amino-6-oxoheptanedioate + L-Glutamate (R04475, EC 2.6.1.17). Catalysed by acetylornithine/N-succinyldiaminopimelate aminotransferase: I6J59_04280.
  meso-2,6-Diaminoheptanedioate => UDP-N-acetylmuramoyl-L-alanyl-gamma-D-glutamyl-meso-2,6-diaminopimelate. ATP + UDP-N-acetylmuramoyl-L-alanyl-D-glutamate + meso-2,6-Diaminoheptanedioate <=> ADP + Orthophosphate + UDP-N-acetylmuramoyl-L-alanyl-gamma-D-glutamyl-meso-2,6-diaminopimelate (R02788, EC 6.3.2.13). Catalysed by UDP-N-acetylmuramoyl-L-alanyl-D-glutamate--2,6-diaminopimelate ligase: I6J59_14025.
  UDP-N-acetylmuramoyl-L-alanyl-gamma-D-glutamyl-meso-2,6-diaminopimelate => UDP-N-acetylmuramoyl-L-alanyl-D-glutamyl-6-carboxy-L-lysyl-D-alanyl-D-alanine. ATP + UDP-N-acetylmuramoyl-L-alanyl-gamma-D-glutamyl-meso-2,6-diaminopimelate + D-Alanyl-D-alanine <=> ADP + Orthophosphate + UDP-N-acetylmuramoyl-L-alanyl-D-glutamyl-6-carboxy-L-lysyl-D-alanyl-D-alanine (R04617, EC 6.3.2.10). Catalysed by Alr-MurF fusion protein: I6J59_07005; UDP-N-acetylmuramoyl-tripeptide--D-alanyl-D-alanine ligase: I6J59_06500.

Modules complete in this genome:
  Lysine biosynthesis, DAP dehydrogenase pathway, aspartate => lysine (M00526)
